Glycerophospholipid metabolism in Eggerthella lenta 28B (part 1 of 2)
Subsystem of AGORA2 Eggerthella lenta 28B, a genome-scale metabolic model of Eggerthella lenta 28B, version 2.01. It holds 149 reactions and 50 genes.

- 14-methyl-hexa-decanoyl-ACP + CoA <-> acyl carrier protein + fa12coa,Anteiso-C17:0 CoA Anteisoheptadecanoyl-CoA in the cytosol. 14-methyl-hexa-decanoyl-ACP[acyl-carrier-protein] transferase (EC 2.3.1.180), encoded by Eggerthella_lenta_28B.CDS.936 or Eggerthella_lenta_28B.CDS.936_CDS or Eggerthella_lenta_28B.CDS.2014_CDS or Eggerthella_lenta_28B.CDS.2014.
- 2-methylbutanoyl-CoA(4-) + acyl carrier protein <-> 2-methylbutanoyl-ACP,2-methylbutyryl-ACP + CoA in the cytosol. 2-methylbutanoyl-CoA[acyl-carrier-protein] transferase (EC 2.3.1.180), encoded by Eggerthella_lenta_28B.CDS.2014_CDS or Eggerthella_lenta_28B.CDS.2014 or Eggerthella_lenta_28B.CDS.936 or Eggerthella_lenta_28B.CDS.936_CDS.
- 12-methyl-tetra-decanoyl-ACP + CoA <-> acyl carrier protein + fa4coa,Anteiso-C15:0 CoA Anteisopentadecanoyl-CoA in the cytosol. 12-methyl-tetra-decanoyl-ACP[acyl-carrier-protein] transferase (EC 2.3.1.180), encoded by Eggerthella_lenta_28B.CDS.2014_CDS or Eggerthella_lenta_28B.CDS.2014 or Eggerthella_lenta_28B.CDS.936 or Eggerthella_lenta_28B.CDS.936_CDS.
- acyl carrier protein + isobutyryl-CoA(4-) <-> 2-methylpropionyl-ACP,isobutyryl-ACP + CoA in the cytosol. 2-methylpropionyl-CoA[acyl-carrier-protein] transferase (EC 2.3.1.180), encoded by Eggerthella_lenta_28B.CDS.936 or Eggerthella_lenta_28B.CDS.936_CDS or Eggerthella_lenta_28B.CDS.2014_CDS or Eggerthella_lenta_28B.CDS.2014.
- 14-methyl-pentadecanoyl-ACP + CoA <-> acyl carrier protein + fa6coa,Iso-C16:0 CoA Isohexadecanoyl-CoA in the cytosol. 14-methyl-pentadecanoyl-ACP[acyl-carrier-protein] transferase (EC 2.3.1.180), encoded by Eggerthella_lenta_28B.CDS.936 or Eggerthella_lenta_28B.CDS.936_CDS or Eggerthella_lenta_28B.CDS.2014 or Eggerthella_lenta_28B.CDS.2014_CDS.
- 15-methyl-hexa-decanoyl-ACP + CoA <-> acyl carrier protein + fa11coa, Iso-C17:0 CoA Isoheptadecanoyl-CoA in the cytosol. 15-methyl-hexa-decanoyl-ACP[acyl-carrier-protein] transferase (EC 2.3.1.180), encoded by Eggerthella_lenta_28B.CDS.936_CDS or Eggerthella_lenta_28B.CDS.936 or Eggerthella_lenta_28B.CDS.2014 or Eggerthella_lenta_28B.CDS.2014_CDS.
- 13-methyl-tetra-decanoyl-ACP + CoA <-> acyl carrier protein + fa3coa,Iso-C15:0 CoA Isopentadecanoyl-CoA in the cytosol. 13-methyl-tetra-decanoyl-ACP[acyl-carrier-protein] transferase (EC 2.3.1.180), encoded by Eggerthella_lenta_28B.CDS.2014 or Eggerthella_lenta_28B.CDS.2014_CDS or Eggerthella_lenta_28B.CDS.936 or Eggerthella_lenta_28B.CDS.936_CDS.
- 12-methyl-tridecanoyl-ACP + CoA <-> acyl carrier protein + fa1coa,Iso-C14:0 CoA Isotetradecanoyl-CoA in the cytosol. 12-methyl-tridecanoyl-ACP[acyl-carrier-protein] transferase (EC 2.3.1.180), encoded by Eggerthella_lenta_28B.CDS.936_CDS or Eggerthella_lenta_28B.CDS.936 or Eggerthella_lenta_28B.CDS.2014_CDS or Eggerthella_lenta_28B.CDS.2014.
- acyl carrier protein + Isovaleryl-CoA <-> 3-methylbutanoyl-ACP,isovaleryl-ACP + CoA in the cytosol. 3-methylbutanoyl-CoA[acyl-carrier-protein] transferase (EC 2.3.1.180), encoded by Eggerthella_lenta_28B.CDS.936_CDS or Eggerthella_lenta_28B.CDS.936 or Eggerthella_lenta_28B.CDS.2014 or Eggerthella_lenta_28B.CDS.2014_CDS.
- CoA + Palmitoyl-ACP (n-C16:0ACP) <-> acyl carrier protein + Palmitoyl-CoA (n-C16:0CoA) in the cytosol. hexadecanoyl-ACP[acyl-carrier-protein] transferase (EC 2.3.1.180), encoded by Eggerthella_lenta_28B.CDS.2014_CDS or Eggerthella_lenta_28B.CDS.2014 or Eggerthella_lenta_28B.CDS.936 or Eggerthella_lenta_28B.CDS.936_CDS.
- CoA + Octadecanoyl-ACP (n-C18:0ACP) <-> acyl carrier protein + Stearoyl-CoA (n-C18:0CoA) in the cytosol. stearyl-ACP[acyl-carrier-protein] transferase (EC 2.3.1.180), encoded by Eggerthella_lenta_28B.CDS.2014_CDS or Eggerthella_lenta_28B.CDS.2014 or Eggerthella_lenta_28B.CDS.936_CDS or Eggerthella_lenta_28B.CDS.936.
- CoA + Myristoyl-ACP (n-C14:0ACP) <-> acyl carrier protein + Tetradecanoyl-CoA (n-C14:0CoA) in the cytosol. tetradecanoyl-ACP[acyl-carrier-protein] transferase (EC 2.3.1.180), encoded by Eggerthella_lenta_28B.CDS.936_CDS or Eggerthella_lenta_28B.CDS.936 or Eggerthella_lenta_28B.CDS.2014 or Eggerthella_lenta_28B.CDS.2014_CDS.
- 1-tetradecanoyl-sn-glycerol 3-phosphate + Tetradecanoyl-CoA (n-C14:0CoA) -> CoA + 1,2-ditetradecanoyl-sn-glycerol 3-phosphate in the cytosol. myristoyl-1-acylglycerol-3-phosphate O-acyltransferase (EC 2.3.1.51), encoded by Eggerthella_lenta_28B.CDS.501 or Eggerthella_lenta_28B.CDS.501_CDS.
- CTP + H+ + 1,2-ditetradecanoyl-sn-glycerol 3-phosphate -> CDP-1,2-ditetradecanoylglycerol + Diphosphate in the cytosol. CDP-diacylglycerol synthetase (n-C14:0) (EC 2.7.7.41), encoded by Eggerthella_lenta_28B.CDS.821 or Eggerthella_lenta_28B.CDS.821_CDS.
- CDP-1,2-ditetradecanoylglycerol + Glycerol 3-phosphate -> CMP + H+ + Phosphatidylglycerophosphate (ditetradecanoyl, n-C14:0) in the cytosol. Phosphatidylglycerol synthase (n-C14:0) (EC 2.7.8.5), encoded by Eggerthella_lenta_28B.CDS.285 or Eggerthella_lenta_28B.CDS.2090 or Eggerthella_lenta_28B.CDS.285_CDS or Eggerthella_lenta_28B.CDS.2090_CDS.
- 1-octadecanoyl-sn-glycerol 3-phosphate + Stearoyl-CoA (n-C18:0CoA) -> CoA + 1,2-dioctadecanoyl-sn-glycerol 3-phosphate in the cytosol. stearoyl-1-acylglycerol-3-phosphate O-acyltransferase (EC 2.3.1.51), encoded by Eggerthella_lenta_28B.CDS.501_CDS or Eggerthella_lenta_28B.CDS.501.
- CTP + H+ + 1,2-dioctadecanoyl-sn-glycerol 3-phosphate -> CDP-1,2-dioctadecanoylglycerol + Diphosphate in the cytosol. CDP-diacylglycerol synthetase (n-C18:0) (EC 2.7.7.41), encoded by Eggerthella_lenta_28B.CDS.821 or Eggerthella_lenta_28B.CDS.821_CDS.
- CDP-1,2-dioctadecanoylglycerol + Glycerol 3-phosphate -> CMP + H+ + Phosphatidylglycerophosphate (dioctadecanoyl, n-C18:0) in the cytosol. Phosphatidylglycerol synthase (n-C18:0) (EC 2.7.8.5), encoded by Eggerthella_lenta_28B.CDS.2090_CDS or Eggerthella_lenta_28B.CDS.285_CDS or Eggerthella_lenta_28B.CDS.2090 or Eggerthella_lenta_28B.CDS.285.
- H2O + Phosphatidylglycerophosphate (dioctadecanoyl, n-C18:0) -> Phosphatidylglycerol (dioctadecanoyl, n-C18:0) + phosphate in the cytosol. phosphatidylglycerol phosphate phosphatase (n-C18:0) (EC 3.1.3.27), no gene assigned.
- 2 Phosphatidylglycerol (dioctadecanoyl, n-C18:0) <-> cardiolipin (tetraoctadecanoyl, n-C18:0) + Glycerol in the cytosol. stearoyl-cardiolipin synthase (EC 2.7.8.-), no gene assigned.
- 2 Phosphatidylglycerol (14-methyl-hexadecanoyl, anteiso-C17) <-> cardiolipin (14-methyl-hexadecanoyl, anteiso-C17) + Glycerol in the cytosol. anteisoheptadecanoyl-cardiolipin synthase (EC 2.7.8.-), no gene assigned.
- 2 Phosphatidylglycerol (15-methyl-hexadecanoyl, iso-C17) <-> cardiolipin (15-methyl-hexadecanoyl, iso-C17) + Glycerol in the cytosol. isoheptadecanoyl-cardiolipin synthase (EC 2.7.8.-), no gene assigned.
- ATP + Glycerol -> ADP + Glycerol 3-phosphate + H+ in the cytosol. Glycerol Kinase (EC 2.7.1.30), encoded by Eggerthella_lenta_28B.CDS.684 or Eggerthella_lenta_28B.CDS.684_CDS.
- Dodecanoyl-ACP (n-C12:0ACP) + Glycerol 3-phosphate -> 1-acyl-sn-glycerol 3-phosphate(2-) + acyl carrier protein in the cytosol. glycerol-3-phosphate acyltransferase (C12:0) (EC 2.3.1.15), encoded by (Eggerthella_lenta_28B.CDS.464_CDS or Eggerthella_lenta_28B.CDS.464) and (Eggerthella_lenta_28B.CDS.497 or Eggerthella_lenta_28B.CDS.497_CDS).
- 1-acyl-sn-glycerol 3-phosphate(2-) + Dodecanoyl-ACP (n-C12:0ACP) -> acyl carrier protein + 1,2-didodecanoyl-sn-glycerol 3-phosphate in the cytosol. 1-tetradecanoyl-sn-glycerol 3-phosphate O-acyltransferase (n-C12:0) (EC 2.3.1.51), encoded by Eggerthella_lenta_28B.CDS.501_CDS or Eggerthella_lenta_28B.CDS.501.
- CTP + H+ + 1,2-didodecanoyl-sn-glycerol 3-phosphate -> CDP-1,2-didodecanoylglycerol + Diphosphate in the cytosol. CDP-diacylglycerol synthetase (n-C12:0) (EC 2.7.7.41), encoded by Eggerthella_lenta_28B.CDS.821 or Eggerthella_lenta_28B.CDS.821_CDS.
- CDP-1,2-didodecanoylglycerol + Glycerol 3-phosphate -> CMP + H+ + Phosphatidylglycerophosphate (didodecanoyl, n-C12:0) in the cytosol. Phosphatidylglycerol synthase (n-C12:0) (EC 2.7.8.5), encoded by Eggerthella_lenta_28B.CDS.285 or Eggerthella_lenta_28B.CDS.2090 or Eggerthella_lenta_28B.CDS.285_CDS or Eggerthella_lenta_28B.CDS.2090_CDS.
- 1-acyl-sn-glycerol 3-phosphate(2-) + H2O -> laurate + Glycerol 3-phosphate + H+ in the cytosol. Lysophospholipase L1 (2-acylglycerophosphotidate, n-C12:0) (EC 3.1.1.5), encoded by Eggerthella_lenta_28B.CDS.3187 or Eggerthella_lenta_28B.CDS.3187_CDS or Eggerthella_lenta_28B.CDS.683_CDS or Eggerthella_lenta_28B.CDS.683.
- Glycerol 3-phosphate + Myristoyl-ACP (n-C14:0ACP) -> 1-tetradecanoyl-sn-glycerol 3-phosphate + acyl carrier protein in the cytosol. glycerol-3-phosphate acyltransferase (C14:0) (EC 2.3.1.15), encoded by (Eggerthella_lenta_28B.CDS.497_CDS or Eggerthella_lenta_28B.CDS.497) and (Eggerthella_lenta_28B.CDS.464_CDS or Eggerthella_lenta_28B.CDS.464).
- 1-tetradecanoyl-sn-glycerol 3-phosphate + Myristoyl-ACP (n-C14:0ACP) -> acyl carrier protein + 1,2-ditetradecanoyl-sn-glycerol 3-phosphate in the cytosol. 1-tetradecanoyl-sn-glycerol 3-phosphate O-acyltransferase (n-C14:0) (EC 2.3.1.51), encoded by Eggerthella_lenta_28B.CDS.501_CDS or Eggerthella_lenta_28B.CDS.501.
- 1-tetradecanoyl-sn-glycerol 3-phosphate + H2O -> Glycerol 3-phosphate + H+ + tetradecanoate (n-C14:0) in the cytosol. Lysophospholipase L1 (2-acylglycerophosphotidate, n-C14:0) (EC 3.1.1.5), encoded by Eggerthella_lenta_28B.CDS.683_CDS or Eggerthella_lenta_28B.CDS.683 or Eggerthella_lenta_28B.CDS.3187 or Eggerthella_lenta_28B.CDS.3187_CDS.
- Glycerol 3-phosphate + cis-tetradec-7-enoyl-[acyl-carrier protein] (n-C14:1) -> 1-tetradec-7-enoyl-sn-glycerol 3-phosphate + acyl carrier protein in the cytosol. glycerol-3-phosphate acyltransferase (C14:1) (EC 2.3.1.15), encoded by (Eggerthella_lenta_28B.CDS.497 or Eggerthella_lenta_28B.CDS.497_CDS) and (Eggerthella_lenta_28B.CDS.464_CDS or Eggerthella_lenta_28B.CDS.464).
- 1-tetradec-7-enoyl-sn-glycerol 3-phosphate + cis-tetradec-7-enoyl-[acyl-carrier protein] (n-C14:1) -> acyl carrier protein + 1,2-ditetradec-7-enoyl-sn-glycerol 3-phosphate in the cytosol. 1-tetradec-7-enoyl-sn-glycerol 3-phosphate O-acyltransferase (n-C14:1) (EC 2.3.1.51), encoded by Eggerthella_lenta_28B.CDS.501 or Eggerthella_lenta_28B.CDS.501_CDS.
- CTP + H+ + 1,2-ditetradec-7-enoyl-sn-glycerol 3-phosphate -> CDP-1,2-ditetradec-7-enoylglycerol + Diphosphate in the cytosol. CDP-diacylglycerol synthetase (n-C14:1) (EC 2.7.7.41), encoded by Eggerthella_lenta_28B.CDS.821 or Eggerthella_lenta_28B.CDS.821_CDS.
- CDP-1,2-ditetradec-7-enoylglycerol + Glycerol 3-phosphate -> CMP + H+ + Phosphatidylglycerophosphate (ditetradec-7-enoyl, n-C14:1) in the cytosol. Phosphatidylglycerol synthase (n-C14:1) (EC 2.7.8.5), encoded by Eggerthella_lenta_28B.CDS.2090 or Eggerthella_lenta_28B.CDS.285_CDS or Eggerthella_lenta_28B.CDS.285 or Eggerthella_lenta_28B.CDS.2090_CDS.
- 1-tetradec-7-enoyl-sn-glycerol 3-phosphate + H2O -> Glycerol 3-phosphate + H+ + tetradecenoate (n-C14:1) in the cytosol. Lysophospholipase L1 (2-acylglycerophosphotidate, n-C14:1) (EC 3.1.1.5), encoded by Eggerthella_lenta_28B.CDS.683 or Eggerthella_lenta_28B.CDS.683_CDS or Eggerthella_lenta_28B.CDS.3187_CDS or Eggerthella_lenta_28B.CDS.3187.
- Glycerol 3-phosphate + Palmitoyl-ACP (n-C16:0ACP) -> 1-hexadecanoyl-sn-glycerol 3-phosphate + acyl carrier protein in the cytosol. glycerol-3-phosphate acyltransferase (C16:0) (EC 2.3.1.15), encoded by (Eggerthella_lenta_28B.CDS.497 or Eggerthella_lenta_28B.CDS.497_CDS) and (Eggerthella_lenta_28B.CDS.464 or Eggerthella_lenta_28B.CDS.464_CDS).
- 1-hexadecanoyl-sn-glycerol 3-phosphate + Palmitoyl-CoA (n-C16:0CoA) -> CoA + 1,2-dihexadecanoyl-sn-glycerol 3-phosphate in the cytosol. palmitoyl-1-acylglycerol-3-phosphate O-acyltransferase (EC 2.3.1.51), encoded by Eggerthella_lenta_28B.CDS.501 or Eggerthella_lenta_28B.CDS.501_CDS.
- CTP + H+ + 1,2-dihexadecanoyl-sn-glycerol 3-phosphate -> CDP-1,2-dihexadecanoylglycerol + Diphosphate in the cytosol. CDP-diacylglycerol synthetase (n-C16:0) (EC 2.7.7.41), encoded by Eggerthella_lenta_28B.CDS.821 or Eggerthella_lenta_28B.CDS.821_CDS.
- CDP-1,2-dihexadecanoylglycerol + Glycerol 3-phosphate -> CMP + H+ + Phosphatidylglycerophosphate (dihexadecanoyl, n-C16:0) in the cytosol. Phosphatidylglycerol synthase (n-C16:0) (EC 2.7.8.5), encoded by Eggerthella_lenta_28B.CDS.285 or Eggerthella_lenta_28B.CDS.285_CDS or Eggerthella_lenta_28B.CDS.2090 or Eggerthella_lenta_28B.CDS.2090_CDS.
- 1-hexadecanoyl-sn-glycerol 3-phosphate + Palmitoyl-ACP (n-C16:0ACP) -> acyl carrier protein + 1,2-dihexadecanoyl-sn-glycerol 3-phosphate in the cytosol. 1-hexadecanoyl-sn-glycerol 3-phosphate O-acyltransferase (n-C16:0) (EC 2.3.1.51), encoded by Eggerthella_lenta_28B.CDS.501 or Eggerthella_lenta_28B.CDS.501_CDS.
- 1-hexadecanoyl-sn-glycerol 3-phosphate + H2O -> Glycerol 3-phosphate + H+ + Hexadecanoate (n-C16:0) in the cytosol. Lysophospholipase L1 (2-acylglycerophosphotidate, n-C16:0) (EC 3.1.1.5), encoded by Eggerthella_lenta_28B.CDS.3187_CDS or Eggerthella_lenta_28B.CDS.3187 or Eggerthella_lenta_28B.CDS.683 or Eggerthella_lenta_28B.CDS.683_CDS.
- Glycerol 3-phosphate + cis-hexadec-9-enoyl-[acyl-carrier protein] (n-C16:1) -> 1-hexadec-9-enoyl-sn-glycerol 3-phosphate + acyl carrier protein in the cytosol. glycerol-3-phosphate acyltransferase (C16:1) (EC 2.3.1.15), encoded by (Eggerthella_lenta_28B.CDS.497 or Eggerthella_lenta_28B.CDS.497_CDS) and (Eggerthella_lenta_28B.CDS.464_CDS or Eggerthella_lenta_28B.CDS.464).
- 1-hexadec-9-enoyl-sn-glycerol 3-phosphate + cis-hexadec-9-enoyl-[acyl-carrier protein] (n-C16:1) -> acyl carrier protein + 1,2-dihexadec-9-enoyl-sn-glycerol 3-phosphate in the cytosol. 1-hexadec-7-enoyl-sn-glycerol 3-phosphate O-acyltransferase (n-C16:1) (EC 2.3.1.51), encoded by Eggerthella_lenta_28B.CDS.501 or Eggerthella_lenta_28B.CDS.501_CDS.
- CTP + H+ + 1,2-dihexadec-9-enoyl-sn-glycerol 3-phosphate -> CDP-1,2-dihexadec-9-enoylglycerol + Diphosphate in the cytosol. CDP-diacylglycerol synthetase (n-C16:1) (EC 2.7.7.41), encoded by Eggerthella_lenta_28B.CDS.821_CDS or Eggerthella_lenta_28B.CDS.821.
- CDP-1,2-dihexadec-9-enoylglycerol + Glycerol 3-phosphate -> CMP + H+ + Phosphatidylglycerophosphate (dihexadec-9-enoyl, n-C16:1) in the cytosol. Phosphatidylglycerol synthase (n-C16:1) (EC 2.7.8.5), encoded by Eggerthella_lenta_28B.CDS.2090 or Eggerthella_lenta_28B.CDS.285_CDS or Eggerthella_lenta_28B.CDS.285 or Eggerthella_lenta_28B.CDS.2090_CDS.
- 1-hexadec-9-enoyl-sn-glycerol 3-phosphate + H2O -> Glycerol 3-phosphate + H+ + Hexadecenoate (n-C16:1) in the cytosol. Lysophospholipase L1 (2-acylglycerophosphotidate, n-C16:1) (EC 3.1.1.5), encoded by Eggerthella_lenta_28B.CDS.3187_CDS or Eggerthella_lenta_28B.CDS.3187 or Eggerthella_lenta_28B.CDS.683 or Eggerthella_lenta_28B.CDS.683_CDS.
- Glycerol 3-phosphate + Octadecanoyl-ACP (n-C18:0ACP) -> 1-octadecanoyl-sn-glycerol 3-phosphate + acyl carrier protein in the cytosol. glycerol-3-phosphate acyltransferase (C18:0) (EC 2.3.1.15), encoded by (Eggerthella_lenta_28B.CDS.497 or Eggerthella_lenta_28B.CDS.497_CDS) and (Eggerthella_lenta_28B.CDS.464 or Eggerthella_lenta_28B.CDS.464_CDS).
- 1-octadecanoyl-sn-glycerol 3-phosphate + Octadecanoyl-ACP (n-C18:0ACP) -> acyl carrier protein + 1,2-dioctadecanoyl-sn-glycerol 3-phosphate in the cytosol. 1-octadecanoyl-sn-glycerol 3-phosphate O-acyltransferase (n-C18:0) (EC 2.3.1.51), encoded by Eggerthella_lenta_28B.CDS.501 or Eggerthella_lenta_28B.CDS.501_CDS.
- 1-octadecanoyl-sn-glycerol 3-phosphate + H2O -> Glycerol 3-phosphate + H+ + octadecanoate (n-C18:0) in the cytosol. Lysophospholipase L1 (2-acylglycerophosphotidate, n-C18:0) (EC 3.1.1.5), encoded by Eggerthella_lenta_28B.CDS.683_CDS or Eggerthella_lenta_28B.CDS.683 or Eggerthella_lenta_28B.CDS.3187_CDS or Eggerthella_lenta_28B.CDS.3187.
- Glycerol 3-phosphate + cis-octadec-11-enoyl-[acyl-carrier protein] (n-C18:1) -> 1-octadec-11-enoyl-sn-glycerol 3-phosphate + acyl carrier protein in the cytosol. glycerol-3-phosphate acyltransferase (C18:1) (EC 2.3.1.15), encoded by (Eggerthella_lenta_28B.CDS.497 or Eggerthella_lenta_28B.CDS.497_CDS) and (Eggerthella_lenta_28B.CDS.464 or Eggerthella_lenta_28B.CDS.464_CDS).
- 1-octadec-11-enoyl-sn-glycerol 3-phosphate + cis-octadec-11-enoyl-[acyl-carrier protein] (n-C18:1) -> acyl carrier protein + 1,2-dioctadec-11-enoyl-sn-glycerol 3-phosphate in the cytosol. 1-octadec-7-enoyl-sn-glycerol 3-phosphate O-acyltransferase (n-C18:1) (EC 2.3.1.51), encoded by Eggerthella_lenta_28B.CDS.501_CDS or Eggerthella_lenta_28B.CDS.501.
- CTP + H+ + 1,2-dioctadec-11-enoyl-sn-glycerol 3-phosphate -> CDP-1,2-dioctadec-11-enoylglycerol + Diphosphate in the cytosol. CDP-diacylglycerol synthetase (n-C18:1) (EC 2.7.7.41), encoded by Eggerthella_lenta_28B.CDS.821_CDS or Eggerthella_lenta_28B.CDS.821.
- CDP-1,2-dioctadec-11-enoylglycerol + Glycerol 3-phosphate -> CMP + H+ + Phosphatidylglycerophosphate (dioctadec-11-enoyl, n-C18:1) in the cytosol. Phosphatidylglycerol synthase (n-C18:1) (EC 2.7.8.5), encoded by Eggerthella_lenta_28B.CDS.2090_CDS or Eggerthella_lenta_28B.CDS.285_CDS or Eggerthella_lenta_28B.CDS.2090 or Eggerthella_lenta_28B.CDS.285.
- 1-octadec-11-enoyl-sn-glycerol 3-phosphate + H2O -> Glycerol 3-phosphate + H+ + octadecenoate (n-C18:1) in the cytosol. Lysophospholipase L1 (2-acylglycerophosphotidate, n-C18:1) (EC 3.1.1.5), encoded by Eggerthella_lenta_28B.CDS.683_CDS or Eggerthella_lenta_28B.CDS.683 or Eggerthella_lenta_28B.CDS.3187 or Eggerthella_lenta_28B.CDS.3187_CDS.
- fa4coa,Anteiso-C15:0 CoA Anteisopentadecanoyl-CoA + Glycerol 3-phosphate + H+ -> 1-anteisopentadecanoyl-sn-glycerol 3-phosphate (12-methyl-tetradecanoyl, anteiso-C15) + CoA in the cytosol. anteisopentadecanoyl-glycerol-3-phosphate O-acyltransferase (EC 2.3.1.15), encoded by (Eggerthella_lenta_28B.CDS.497 or Eggerthella_lenta_28B.CDS.497_CDS) and (Eggerthella_lenta_28B.CDS.464_CDS or Eggerthella_lenta_28B.CDS.464).
- 1-anteisopentadecanoyl-sn-glycerol 3-phosphate (12-methyl-tetradecanoyl, anteiso-C15) + fa4coa,Anteiso-C15:0 CoA Anteisopentadecanoyl-CoA -> CoA + H+ + 1,2-dianteisopentadecanoyl-sn-glycerol 3-phosphate (12-methyl-tetradecanoyl, anteiso-C15) in the cytosol. anteisopentadecanoyl-1-acylglycerol-3-phosphate O-acyltransferase (EC 2.3.1.51), encoded by Eggerthella_lenta_28B.CDS.501_CDS or Eggerthella_lenta_28B.CDS.501.
- CTP + H+ + 1,2-dianteisopentadecanoyl-sn-glycerol 3-phosphate (12-methyl-tetradecanoyl, anteiso-C15) -> CDP-1,2-dianteisopentadecanoylglycerol (12-methyl-tetradecanoyl, anteiso-C15) + Diphosphate in the cytosol. anteisopentadecanoyl-phosphatidate cytidylyltransferase (EC 2.7.7.41), encoded by Eggerthella_lenta_28B.CDS.821 or Eggerthella_lenta_28B.CDS.821_CDS.
- CDP-1,2-dianteisopentadecanoylglycerol (12-methyl-tetradecanoyl, anteiso-C15) + Glycerol 3-phosphate -> CMP + H+ + Phosphatidylglycerophosphate (12-methyl-tetradecanoyl, anteiso-C15) in the cytosol. anteisopentadecanoyl-CDPdiacylglycerolsn-glycerol-3-phosphate 3-phosphatidyltransferase (EC 2.7.8.5), encoded by Eggerthella_lenta_28B.CDS.2090_CDS or Eggerthella_lenta_28B.CDS.285_CDS or Eggerthella_lenta_28B.CDS.2090 or Eggerthella_lenta_28B.CDS.285.
- fa12coa,Anteiso-C17:0 CoA Anteisoheptadecanoyl-CoA + Glycerol 3-phosphate -> 1-anteisoheptadecanoyl-sn-glycerol 3-phosphate (14-methyl-hexadecanoyl, anteiso-C17) + CoA in the cytosol. anteisoheptadecanoyl-glycerol-3-phosphate O-acyltransferase (EC 2.3.1.15), encoded by (Eggerthella_lenta_28B.CDS.464 or Eggerthella_lenta_28B.CDS.464_CDS) and (Eggerthella_lenta_28B.CDS.497 or Eggerthella_lenta_28B.CDS.497_CDS).
- 1-anteisoheptadecanoyl-sn-glycerol 3-phosphate (14-methyl-hexadecanoyl, anteiso-C17) + fa12coa,Anteiso-C17:0 CoA Anteisoheptadecanoyl-CoA -> CoA + 1,2-dianteisoheptadecanoyl-sn-glycerol 3-phosphate (14-methyl-hexadecanoyl, anteiso-C17) in the cytosol. anteisoheptadecanoyl-1-acylglycerol-3-phosphate O-acyltransferase (EC 2.3.1.51), encoded by Eggerthella_lenta_28B.CDS.501 or Eggerthella_lenta_28B.CDS.501_CDS.
- CTP + H+ + 1,2-dianteisoheptadecanoyl-sn-glycerol 3-phosphate (14-methyl-hexadecanoyl, anteiso-C17) -> CDP-1,2-dianteisoheptadecanoylglycerol (14-methyl-hexadecanoyl, anteiso-C17) + Diphosphate in the cytosol. anteisoheptadecanoyl-phosphatidate cytidylyltransferase (EC 2.7.7.41), encoded by Eggerthella_lenta_28B.CDS.821_CDS or Eggerthella_lenta_28B.CDS.821.
- CDP-1,2-dianteisoheptadecanoylglycerol (14-methyl-hexadecanoyl, anteiso-C17) + Glycerol 3-phosphate -> CMP + H+ + Phosphatidylglycerophosphate (14-methyl-hexadecanoyl, anteiso-C17) in the cytosol. anteisoheptadecanoyl-CDPdiacylglycerolsn-glycerol-3-phosphate 3-phosphatidyltransferase (EC 2.7.8.5), encoded by Eggerthella_lenta_28B.CDS.2090 or Eggerthella_lenta_28B.CDS.285_CDS or Eggerthella_lenta_28B.CDS.285 or Eggerthella_lenta_28B.CDS.2090_CDS.
- H2O + Phosphatidylglycerophosphate (14-methyl-hexadecanoyl, anteiso-C17) -> Phosphatidylglycerol (14-methyl-hexadecanoyl, anteiso-C17) + phosphate in the cytosol. anteisoheptadecanoyl-Phosphatidylglycerophosphate phosphohydrolase (EC 3.1.3.27), no gene assigned.
- CDP-1,2-dianteisoheptadecanoylglycerol (14-methyl-hexadecanoyl, anteiso-C17) + L-serine -> CMP + H+ + Phosphatidylserine (14-methyl-hexadecanoyl, anteiso-C17) in the cytosol. anteisoheptadecanoyl-CDPdiacylglycerol-serine O-phosphatidyltransferase (EC 2.7.8.8), no gene assigned.
- H+ + Phosphatidylserine (14-methyl-hexadecanoyl, anteiso-C17) -> CO2 + Phosphatidylethanolamine (14-methyl-hexadecanoyl, anteiso-C17) in the cytosol. anteisoheptadecanoyl-phosphatidylserine decarboxylase (EC 4.1.1.65), no gene assigned.
- Glycerol 3-phosphate + H+ + fa1coa,Iso-C14:0 CoA Isotetradecanoyl-CoA -> 1-isotetradecanoyl-sn-glycerol 3-phosphate (12-methyl-tridecanoyl, iso-C14) + CoA in the cytosol. isotetradecanoyl-glycerol-3-phosphate O-acyltransferase (EC 2.3.1.15), encoded by (Eggerthella_lenta_28B.CDS.464 or Eggerthella_lenta_28B.CDS.464_CDS) and (Eggerthella_lenta_28B.CDS.497 or Eggerthella_lenta_28B.CDS.497_CDS).
- 1-isotetradecanoyl-sn-glycerol 3-phosphate (12-methyl-tridecanoyl, iso-C14) + fa1coa,Iso-C14:0 CoA Isotetradecanoyl-CoA -> CoA + H+ + 1,2-diisotetradecanoyl-sn-glycerol 3-phosphate (12-methyl-tridecanoyl, iso-C14) in the cytosol. isotetradecanoyl-1-acylglycerol-3-phosphate O-acyltransferase (EC 2.3.1.51), encoded by Eggerthella_lenta_28B.CDS.501_CDS or Eggerthella_lenta_28B.CDS.501.
- CTP + H+ + 1,2-diisotetradecanoyl-sn-glycerol 3-phosphate (12-methyl-tridecanoyl, iso-C14) -> CDP-1,2-diisotetradecanoylglycerol (12-methyl-tridecanoyl, iso-C14) + Diphosphate in the cytosol. isotetradecanoyl-phosphatidate cytidylyltransferase (EC 2.7.7.41), encoded by Eggerthella_lenta_28B.CDS.821 or Eggerthella_lenta_28B.CDS.821_CDS.
- CDP-1,2-diisotetradecanoylglycerol (12-methyl-tridecanoyl, iso-C14) + Glycerol 3-phosphate -> CMP + H+ + Phosphatidylglycerophosphate (12-methyltridecanoyl, iso-C14) in the cytosol. isotetradecanoyl-CDPdiacylglycerolsn-glycerol-3-phosphate 3-phosphatidyltransferase (EC 2.7.8.5), encoded by Eggerthella_lenta_28B.CDS.2090_CDS or Eggerthella_lenta_28B.CDS.285 or Eggerthella_lenta_28B.CDS.285_CDS or Eggerthella_lenta_28B.CDS.2090.
- Glycerol 3-phosphate + H+ + fa3coa,Iso-C15:0 CoA Isopentadecanoyl-CoA -> 1-isopentadecanoyl-sn-glycerol 3-phosphate (13-methyl-tetradecanoyl, iso-C15) + CoA in the cytosol. isopentadecanoyl-glycerol-3-phosphate O-acyltransferase (EC 2.3.1.15), encoded by (Eggerthella_lenta_28B.CDS.497_CDS or Eggerthella_lenta_28B.CDS.497) and (Eggerthella_lenta_28B.CDS.464 or Eggerthella_lenta_28B.CDS.464_CDS).
- 1-isopentadecanoyl-sn-glycerol 3-phosphate (13-methyl-tetradecanoyl, iso-C15) + fa3coa,Iso-C15:0 CoA Isopentadecanoyl-CoA -> CoA + H+ + 1,2-diisopentadecanoyl-sn-glycerol 3-phosphate (13-methyl-tetradecanoyl, iso-C15) in the cytosol. isopentadecanoyl-1-acylglycerol-3-phosphate O-acyltransferase (EC 2.3.1.51), encoded by Eggerthella_lenta_28B.CDS.501_CDS or Eggerthella_lenta_28B.CDS.501.
- CTP + H+ + 1,2-diisopentadecanoyl-sn-glycerol 3-phosphate (13-methyl-tetradecanoyl, iso-C15) -> CDP-1,2-diisopentadecanoylglycerol (13-methyl-tetradecanoyl, iso-C15) + Diphosphate in the cytosol. isopentadecanoyl-phosphatidate cytidylyltransferase (EC 2.7.7.41), encoded by Eggerthella_lenta_28B.CDS.821 or Eggerthella_lenta_28B.CDS.821_CDS.
- CDP-1,2-diisopentadecanoylglycerol (13-methyl-tetradecanoyl, iso-C15) + Glycerol 3-phosphate -> CMP + H+ + Phosphatidylglycerophosphate (13-methyltetradecanoyl, iso-C15) in the cytosol. isopentadecanoyl-CDPdiacylglycerolsn-glycerol-3-phosphate 3-phosphatidyltransferase (EC 2.7.8.5), encoded by Eggerthella_lenta_28B.CDS.2090_CDS or Eggerthella_lenta_28B.CDS.2090 or Eggerthella_lenta_28B.CDS.285_CDS or Eggerthella_lenta_28B.CDS.285.